Ether lipid metabolism in Cynoglossus semilaevis
Subsystem of 244447 (GEMsforTrophicLevels), a genome-scale metabolic model of Cynoglossus semilaevis. It holds 16 reactions and 51 genes.

reaction | equation | compartment | EC | gene rule | PMID
HMR_0703 | 2 H+ + 2 NADPH + palmitoyl-CoA -> CoA + hexadecanol + 2 NADP+ | peroxisome | 1.2.1.2 | LOC103382720 or far1 | 15220348
HMR_0706 | 1-palmitoyl-dihydroxyacetone-phosphate + hexadecanol -> GO3P + H+ + palmitate | peroxisome | 2.3.1.42 | gnpat2 or gnpat | 10215861, 10692424, 10415121
HMR_0705 | DHAP + palmitoyl-CoA -> 1-palmitoyl-dihydroxyacetone-phosphate + CoA | peroxisome | 2.3.1.42 | gnpat2 or gnpat | 10215861, 9536089, 11237722, 8186247
HMR_0708 | GO3P + H+ + NADPH -> 1-hexadecylglycerol-3-phosphate + NADP+ | cytosol | 2.3.1.42 | gnpat2 or gnpat | 2335525
HMR_7598 | 2-acyl-1-alkyl-sn-glycero-3-phosphate + H2O -> 1-alkyl-2-acylglycerol + Pi | cytosol | 3.1.3.4 | plpp2b or LOC103377454 or plppr3b or LOC103390415 or lpin1b or plpp3 or LOC103386123 or LOC103379827 or LOC103379974 or lpin1a or LOC103397005 or plppr2b or ENSCSEG00000013824 or lpin2 or plppr2a or plpp4 or LOC103397653 or LOC103396194 or plpp5 or plppr4a | -
HMR_7600 | 1-alkyl-2-acylglycerol + CDP-choline -> 1-radyl-2-acyl-sn-glycero-3-phosphocholine + CMP + H+ | cytosol | 2.7.8.2 | chpt1 or cept1b | -
HMR_7615 | 1-radyl-2-acyl-sn-glycero-3-phosphocholine + H2O -> 1-organyl-2-lyso-sn-glycero-3-phosphocholine + H+ + fatty acid pool | cytosol | 3.1.1.4 | ENSCSEG00000003979 or LOC103396933 or pla2g12a or pla2g1b or pla2g12b or pla2g3 or LOC103393578 or LOC103384363 or LOC103397705 or pla2g4ab or pla2g6 or LOC103383311 or pla2g10 | -
HMR_7614 | 1-organyl-2-lyso-sn-glycero-3-phosphocholine + acyl-CoA pool -> 1-radyl-2-acyl-sn-glycero-3-phosphocholine + CoA | cytosol | 2.3.1.23 | LOC103388333 or lpcat2 or lpcat1 or lpcat4 or lpcat3 | -
HMR_7604 | 1-alkenyl-2-acylglycerol + CDP-ethanolamine <-> CMP + H+ + O-1-alk-1-enyl-2-acyl-sn-glycero-3-phosphoethanolamine | cytosol | 2.7.8.1 | cept1b or selenoi | -
HMR_7603 | H2O + O-1-alk-1-enyl-2-acyl-sn-glycero-3-phosphoethanolamine -> 1-(1-alkenyl)-sn-glycero-3-phosphoethanolamine + H+ + fatty acid pool | cytosol | 3.1.1.4 | ENSCSEG00000003979 or LOC103396933 or pla2g12a or pla2g1b or pla2g12b or pla2g3 or LOC103393578 or LOC103384363 or LOC103397705 or pla2g4ab or pla2g6 or LOC103383311 or pla2g10 | -
HMR_7602 | 1-(1-alkenyl)-sn-glycero-3-phosphoethanolamine + acyl-CoA pool -> CoA + O-1-alk-1-enyl-2-acyl-sn-glycero-3-phosphoethanolamine | cytosol | 2.3.1.23 | LOC103388333 or lpcat2 or lpcat1 or lpcat4 or lpcat3 | -
HMR_7605 | H2O + O-1-alk-1-enyl-2-acyl-sn-glycero-3-phosphoethanolamine -> 2-acyl-1-(1-alkenyl)-sn-glycero-3-phosphate + ethanolamine + H+ | cytosol | 3.1.4.4 | ENSCSEG00000000150 or pld3 or pld1b or pld2 | -
HMR_7606 | 1-(1-alkenyl)-sn-glycero-3-phosphoethanolamine + H2O -> 1-(1-alkenyl)-sn-glycerol + ethanolamine-phosphate + H+ | cytosol | 3.1.4.38 | enpp6 | -
HMR_7607 | 1-(1-alkenyl)-sn-glycero-3-phosphoethanolamine + H+ + H2O -> 1-(1-alkenyl)-sn-glycero-3-phosphate + ethanolamine | cytosol | 3.1.4.39 | enpp2 | -
HMR_7610 | 1-alkyl-2-acetyl-sn-glycerol + CDP-choline <-> 2-acetyl-1-alkyl-sn-glycero-3-phosphocholine + CMP + H+ | cytosol | 2.7.8.2 | chpt1 or cept1b | -
fatty acyl-CoA reduction | 2 H+ + 2 NADPH + acyl-CoA pool -> CoA + 2 NADP+ + Hydroxy Alkyl Chain | peroxisome | - | LOC103382720 or far1 | -

Genes: LOC103382720, far1, gnpat2, gnpat, plpp2b, LOC103377454, plppr3b, LOC103390415, lpin1b, plpp3, LOC103386123, LOC103379827, LOC103379974, lpin1a, LOC103397005, plppr2b, ENSCSEG00000013824, lpin2, plppr2a, plpp4, LOC103397653, LOC103396194, plpp5, plppr4a, chpt1, cept1b, LOC103388333, lpcat2, lpcat1, lpcat4, lpcat3, ENSCSEG00000003979, LOC103396933, pla2g12a, pla2g1b, pla2g12b, pla2g3, LOC103393578, LOC103384363, LOC103397705, pla2g4ab, pla2g6, LOC103383311, pla2g10, selenoi, ENSCSEG00000000150, pld3, pld1b, pld2, enpp6, enpp2